Gut microbiome atlas model msp_1209: Valine, leucine and isoleucine biosynthesis
Organism: unclassified Alistipes (metagenomic species pangenome msp_1209)
6 reactions.
The model file names no subsystems; reactions are grouped by the subsystem or pathway that their identifiers have in BiGG, VMH, KEGG or MetaCyc, so a group may be only a fragment of its pathway.

- 2-Isopropylmalate <-> H2O + 2-Isopropylmaleate in the cytosol. 2-Isopropylmalate hydro-lyase (EC 4.2.1.33), no gene assigned.
- 3-Isopropylmalate <-> H2O + 2-Isopropylmaleate in the cytosol. 3-Isopropylmalate hydro-lyase (EC 4.2.1.33), no gene assigned.
- 2,3-Dihydroxy-3-methylvalerate -> H2O + 3MOP in the cytosol. (R)-2,3-Dihydroxy-3-methylpentanoate hydro-lyase (EC 4.2.1.9), no gene assigned.
- H2O + Pyruvate + Acetyl-CoA -> CoA + H+ + D-Citramalate in the cytosol. rxn05109 (EC 2.3.3.-, 2.3.1.182), no gene assigned.
- D-Citramalate <-> H2O + Citraconate in the cytosol. (R)-2-Methylmalate hydro-lyase (EC 4.2.1.35), no gene assigned.
- H2O + Citraconate <-> D-erythro-3-Methylmalate in the cytosol. rxn02751, no gene assigned.